A KEGG organism pathway
Organism: Erythrobacter aureus (Prokaryotes > Bacteria > Alphaproteobacteria > Erythrobacter)
Genes are placed on KEGG's reference pathway by orthology. The organism may not use every step.
Only part of this genome's gene assignments is listed here.

## Reactions
- 2-Methoxy-6-all-trans-polyprenyl-1,4-benzoquinol => 5-Methoxy-2-methyl-3-(all-trans-polyprenyl)benzene-1,4-diol. S-Adenosyl-L-methionine + 2-Methoxy-6-all-trans-polyprenyl-1,4-benzoquinol <=> S-Adenosyl-L-homocysteine + 5-Methoxy-2-methyl-3-(all-trans-polyprenyl)benzene-1,4-diol (R09737, EC 2.1.1.201). Catalysed by demethylmenaquinone methyltransferase / 2-methoxy-6-polyprenyl-1,4-benzoquinol methylase: DVR09_04085.
- Demethylmenaquinol => Menaquinol. Demethylmenaquinol + S-Adenosyl-L-methionine <=> Menaquinol + S-Adenosyl-L-homocysteine (R09736, EC 2.1.1.163). Catalysed by demethylmenaquinone methyltransferase / 2-methoxy-6-polyprenyl-1,4-benzoquinol methylase: DVR09_04085.
- 2-Polyprenyl-6-hydroxyphenol => 2-Polyprenyl-6-methoxyphenol. 2-Polyprenyl-6-hydroxyphenol + S-Adenosyl-L-methionine <=> 2-Polyprenyl-6-methoxyphenol + S-Adenosyl-L-homocysteine (R08769, EC 2.1.1.222). Catalysed by 2-polyprenyl-6-hydroxyphenyl methylase / 3-demethylubiquinone-9 3-methyltransferase: DVR09_00770.
- 5-Methoxy-2-methyl-3-(all-trans-polyprenyl)benzene-1,4-diol => 3-Demethylubiquinol. 5-Methoxy-2-methyl-3-(all-trans-polyprenyl)benzene-1,4-diol + Reduced acceptor + Oxygen <=> 3-Demethylubiquinol + Acceptor + H2O (R12067, EC 1.14.99.60). Catalysed by 3-demethoxyubiquinol 3-hydroxylase: DVR09_02950.
- 3-Demethylubiquinol => Ubiquinol. S-Adenosyl-L-methionine + 3-Demethylubiquinol <=> S-Adenosyl-L-homocysteine + Ubiquinol (R12657, EC 2.1.1.64). Catalysed by 2-polyprenyl-6-hydroxyphenyl methylase / 3-demethylubiquinone-9 3-methyltransferase: DVR09_00770.
- Phylloquinone => Phylloquinol. Phylloquinone + NADH + H+ <=> Phylloquinol + NAD+ (R03816, EC 1.6.5.2). Catalysed by NAD(P)H dehydrogenase (quinone): DVR09_09340.
- Links 2-Polyprenyl-3-methyl-6-methoxy-1,4-benzoquinone and 2-Polyprenyl-3-methyl-5-hydroxy-6-methoxy-1,4-benzoquinone. 2-Polyprenyl-3-methyl-6-methoxy-1,4-benzoquinone + Reduced acceptor + Oxygen <=> 2-Polyprenyl-3-methyl-5-hydroxy-6-methoxy-1,4-benzoquinone + Acceptor + H2O (R08775, EC 1.14.13.-). Catalysed by 3-demethoxyubiquinol 3-hydroxylase: DVR09_02950.
- Menaquinone => Menaquinol. Menaquinone + H+ + NADH <=> Menaquinol + NAD+ (R02964, EC 1.6.5.2). Catalysed by NAD(P)H dehydrogenase (quinone): DVR09_09340.
- 3-(4-Hydroxyphenyl)pyruvate => Homogentisate. 3-(4-Hydroxyphenyl)pyruvate + Oxygen <=> Homogentisate + CO2 (R02521, EC 1.13.11.27). Catalysed by 4-hydroxyphenylpyruvate dioxygenase: hppD (DVR09_10060).
- 2-Polyprenyl-6-methoxy-1,4-benzoquinone + S-Adenosyl-L-methionine <=> 2-Polyprenyl-3-methyl-6-methoxy-1,4-benzoquinone + S-Adenosyl-L-homocysteine (R08774). Catalysed by demethylmenaquinone methyltransferase / 2-methoxy-6-polyprenyl-1,4-benzoquinol methylase: DVR09_04085.

The pathway described above: Ubiquinone and other terpenoid-quinone biosynthesis - Erythrobacter aureus
KEGG pathway err00130
Class: Metabolism > Metabolism of cofactors and vitamins
